# map04900 - Saccharomyces eubayanus
KEGG pathway seub04900
Organism: Saccharomyces eubayanus (Eukaryotes > Fungi > Ascomycetes > Saccharomycetes)
Projected from a reference pathway through KEGG orthologs, so not all of it need apply to this organism.

Genes:
  DI49_3239: TGL1-like protein [K01052; EC 3.1.1.13]
  DI49_3281: YJU3-like protein [K01054; EC 3.1.1.23]
  DI49_2230: FOL2-like protein [K01495; EC 3.5.4.16]
  DI49_0055: hypothetical protein [K03283]
  DI49_0854: SSB1-like protein [K03283]
  DI49_1509: SSA4-like protein [K03283]
  DI49_3507: SSA2-like protein [K03283]
  DI49_4535: SSB2-like protein [K03283]
  DI49_4269: HSC82-like protein [K04079]
  DI49_5229: HSP82-like protein [K04079]
  DI49_0164: FUS3-like protein [K04371; EC 2.7.11.24]
  DI49_2003: KSS1-like protein [K04371; EC 2.7.11.24]
  DI49_5040: STE4-like protein [K04536]
  DI49_1418: GPA2-like protein [K04630]
  DI49_4422: RPD3-like protein [K06067; EC 3.5.1.98]
  DI49_3079: TOR1-like protein [K07203; EC 2.7.11.1]
  DI49_3181: TOR2-like protein [K07203; EC 2.7.11.1]
  DI49_1619: TUB2-like protein [K07375]
  DI49_3598: RGR1-like protein [K15156]
